Organism: Mucilaginibacter mallensis. Proteins placed by automatic annotation (unreviewed entries).

Sub-pathway: L-valine from pyruvate
Step 1 of 4: acetolactate synthase (EC 2.2.1.6). Genes: SAMN05216490_3930 (A0A1H2B5Z9), SAMN05216490_3929 (A0A1H2B674)
  2 pyruvate + H(+) = (2S)-2-acetolactate + CO2 [RHEA:25249]
Step 3 of 4: dihydroxy-acid dehydratase (EC 4.2.1.9). Genes: ilvD (SAMN05216490_3928, A0A1H2B5K4)
  (2R)-2,3-dihydroxy-3-methylbutanoate = 3-methyl-2-oxobutanoate + H2O [RHEA:24809]
  (2R,3R)-2,3-dihydroxy-3-methylpentanoate = (S)-3-methyl-2-oxopentanoate + H2O [RHEA:27694]
Step 4 of 4: branched-chain-amino-acid transaminase (EC 2.6.1.42). Genes: SAMN05216490_0406 (A0A1H1NVM5)
  L-leucine + 2-oxoglutarate = 4-methyl-2-oxopentanoate + L-glutamate [RHEA:18321]
  L-valine + 2-oxoglutarate = 3-methyl-2-oxobutanoate + L-glutamate [RHEA:24813]
  L-isoleucine + 2-oxoglutarate = (S)-3-methyl-2-oxopentanoate + L-glutamate [RHEA:24801]

Not placed at a step:
Other members. Genes: SAMN05216490_3931 (A0A1H2B5S9)

Pathway: L-valine biosynthesis (amino-acid biosynthesis) in Mucilaginibacter mallensis.
